GMP biosynthesis in Fonticula alba

Class: Purine metabolism. Proteins placed by automatic annotation (unreviewed entries).

Other members. Genes: H696_04160 (A0A058Z648)
